DUMP biosynthesis in Ureibacillus manganicus DSM 26584

Class: Pyrimidine metabolism. Proteins placed by automatic annotation (unreviewed entries).

Sub-pathway: dUMP from dCTP (dUTP route)
Step 2 of 2: dUTP diphosphatase (EC 3.6.1.23). Genes: dut (CD29_02685, A0A0A3IBW8)
  dUTP + H2O = dUMP + diphosphate + H(+) [RHEA:10248]
